Protein processing in endoplasmic reticulum - Rasiella rasia
KEGG pathway mgel04141
Organism: Rasiella rasia (Prokaryotes > Bacteria > Bacteroidota > Rasiella)
Derived from the reference map by orthology, which does not show that the pathway is active here.
Only part of this genome's gene assignments is listed here.
Class: Genetic Information Processing > Folding, sorting and degradation

Genes
htpG (G5B37_05385): molecular chaperone HtpG [K04079]
